PpGpp biosynthesis in Virgibacillus chiguensis

Class: Purine metabolism. Proteins placed by automatic annotation (unreviewed entries).

Sub-pathway: ppGpp from GTP
Step 1 of 2: GTP diphosphokinase (EC 2.7.6.5). Genes: SAMN05421807_101382 (A0A1M5M5T6)
  GTP + ATP = guanosine 3'-diphosphate 5'-triphosphate + AMP [RHEA:22088]

Not placed at a step:
Other members. Genes: SAMN05421807_11317 (A0A1M5VP68)
